Organism: Stutzerimonas stutzeri A1501, genome GCF_000013785.1 (Gammaproteobacteria); 8 of 10 orthologous groups of one pathway present.

- ThrA, Homoserine dehydrogenase (COG0460; EC 1.1.1.3): PST_RS06090 (WP_020308877.1, 434 aa)
  (1) L-homoserine + NAD(+) = L-aspartate 4-semialdehyde + NADH + H(+). (2) L-homoserine + NADP(+) = L-aspartate 4-semialdehyde + NADPH + H(+)
- MetC, Cystathionine gamma-synthase (COG0626; EC 2.5.1.48): PST_RS09045 (WP_011912938.1, 403 aa)
  O-succinyl-L-homoserine + L-cysteine = L,L-cystathionine + succinate + H(+)
- MET2, Homoserine O-acetyltransferase (COG2021; EC 2.3.1.31): PST_RS10100 (WP_011913137.1, 340 aa), PST_RS19760 (WP_011914975.1, 379 aa)
  L-homoserine + acetyl-CoA = O-acetyl-L-homoserine + CoA
- MET17, O-acetylhomoserine sulfhydrylase (COG2873; EC 2.5.1.49): PST_RS02925 (WP_011911801.1, 425 aa)
  O-acetyl-L-homoserine + methanethiol = L-methionine + acetate + H(+)
- MetE, Methionine synthase II (cobalamin-independent) (COG0620; EC 2.1.1.14): PST_RS14290 (WP_011913953.1, 771 aa)
  5-methyltetrahydropteroyltri-L-glutamate + L-homocysteine = tetrahydropteroyltri-L-glutamate + L-methionine
- MetH1, Methionine synthase I (cobalamin-dependent), methyltransferase domain (COG0646; EC 2.1.1.13): PST_RS11205 (WP_011913349.1, 1230 aa)
  (6S)-5-methyl-5,6,7,8-tetrahydrofolate + L-homocysteine = (6S)-5,6,7,8-tetrahydrofolate + L-methionine
- MetH2, Methionine synthase I, cobalamin-binding domain (COG1410; EC 2.1.1.13): PST_RS11205 (WP_011913349.1, 1230 aa)
  (6S)-5-methyl-5,6,7,8-tetrahydrofolate + L-homocysteine = (6S)-5,6,7,8-tetrahydrofolate + L-methionine
- MetK, S-adenosylmethionine synthetase (COG0192; EC 2.5.1.6): PST_RS19545 (WP_011914933.1, 396 aa)
  L-methionine + ATP + H2O = S-adenosyl-L-methionine + phosphate + diphosphate
Not found in this genome: MetA (COG1897), MetK2 (COG1812)

Pathway or system: Methionine biosynthesis.
